# C5-Branched dibasic acid metabolism - Halorubrum ruber
KEGG pathway hss00660
Organism: Halorubrum ruber (Prokaryotes > Archaea > Methanobacteriota > Halorubrum)
Genes are placed on KEGG's reference pathway by orthology. The organism may not use every step.
Class: Metabolism > Carbohydrate metabolism

[Isoleucine biosynthesis, pyruvate => 2-oxobutanoate (module M00535, complete in this genome)]
1) Pyruvate => (R)-2-Methylmalate. Acetyl-CoA + Pyruvate + H2O <=> (R)-2-Methylmalate + CoA (R07399, EC 2.3.3.21). Catalysed by (R)-citramalate synthase: J7656_14615.
2) (R)-2-Methylmalate <=> 2-Methylmaleate. (R)-2-Methylmalate <=> 2-Methylmaleate + H2O (R03896, EC 4.2.1.35). Catalysed by 3-isopropylmalate/(R)-2-methylmalate dehydratase large subunit: leuC (J7656_10570); 3-isopropylmalate/(R)-2-methylmalate dehydratase small subunit: leuD (J7656_10575).
3) 2-Methylmaleate <=> D-erythro-3-Methylmalate. 2-Methylmaleate + H2O <=> D-erythro-3-Methylmalate (R03898, EC 4.2.1.35). Catalysed by 3-isopropylmalate/(R)-2-methylmalate dehydratase large subunit: leuC; 3-isopropylmalate/(R)-2-methylmalate dehydratase small subunit: leuD.
4) D-erythro-3-Methylmalate <=> 2-Oxobutanoate. 2-Oxobutanoate + CO2 + NADH + H+ <=> D-erythro-3-Methylmalate + NAD+ (R00994, EC 1.1.1.85). Catalysed by 3-isopropylmalate dehydrogenase: J7656_10580.

[Further reactions]
  Pyruvate => (S)-2-Acetolactate. (S)-2-Acetolactate + CO2 <=> 2 Pyruvate (R00226, EC 2.2.1.6). Catalysed by acetolactate synthase I/II/III large subunit: J7656_07210, ilvB (J7656_10555); acetolactate synthase I/III small subunit: ilvN (J7656_10560).
  Itaconate <=> Itaconyl-CoA. ATP + Itaconate + CoA <=> ADP + Orthophosphate + Itaconyl-CoA (R02404, EC 6.2.1.5). Catalysed by succinyl-CoA synthetase alpha subunit: sucD (J7656_08265); succinyl-CoA synthetase beta subunit: sucC (J7656_08260).

[Modules complete in this genome]
  Isoleucine biosynthesis, pyruvate => 2-oxobutanoate (M00535)
